Protein biosynthesis > translation initiation > pre-initiation complex (PIC) > eIF3 mRNA-to-PIC binding complex > eIF3d component
Ostreococcus lucimarinus, MapMan bin assignment (Mercator4 X4, Ensembl Plants 39)

Identifier: 17.3.1.6.4
Parent bin: Protein biosynthesis > translation initiation > pre-initiation complex (PIC) > eIF3 mRNA-to-PIC binding complex

Genes assigned to this bin (1):
- OSTLU_46324 (hypothetical protein)
